Arginine and proline metabolism in unclassified Clostridiales 2 (metagenomic species pangenome msp_1235)
Subsystem of Gut microbiome atlas model msp_1235, a genome-scale metabolic model of unclassified Clostridiales 2 (metagenomic species pangenome msp_1235). It holds 15 reactions.
The model file names no subsystems; reactions are grouped by the subsystem or pathway that their identifiers have in BiGG, VMH, KEGG or MetaCyc, so a group may be only a fragment of its pathway.

1. L-Proline:NAD+ 5-oxidoreductase, EC 1.5.1.2
   NAD + L-Proline ⇌ NADH + H+ + 1-Pyrroline-5-carboxylate  (cytosol)

2. L-Proline:NADP+ 5-oxidoreductase, EC 1.5.1.2
   NADP + L-Proline ⇌ NADPH + H+ + 1-Pyrroline-5-carboxylate  (cytosol)

3. N2-Acetyl-L-ornithine:2-oxoglutarate aminotransferase, EC 2.6.1.11
   2-Oxoglutarate + N-Acetylornithine ⇌ L-Glutamate + 2-Acetamido-5-oxopentanoate  (cytosol)

4. ATP:L-glutamate 5-phosphotransferase, EC 2.7.2.11
   ATP + L-Glutamate + H+ ⇌ ADP + L-Glutamyl 5-phosphate  (cytosol)

5. N2-Acetyl-L-ornithine:L-glutamate N-acetyltransferase, EC 2.3.1.35
   L-Glutamate + N-Acetylornithine ⇌ Ornithine + N-Acetyl-L-glutamate  (cytosol)

6. L-Ornithine carboxy-lyase, EC 4.1.1.17
   Ornithine + H+ → CO2 + Putrescine  (cytosol)

7. Acetyl-CoA:alkane-alpha,omega-diamine N-acetyltransferase, EC 2.3.1.57
   Acetyl-CoA + Putrescine → CoA + H+ + N-Acetylputrescine  (cytosol)

8. Carbamoyl-phosphate:L-ornithine carbamoyltransferase, EC 2.1.3.3
   Ornithine + Carbamoylphosphate → Phosphate + 2 H+ + Citrulline  (cytosol)

9. L-Arginine,NADPH:oxygen oxidoreductase (nitric-oxide-forming), EC 1.14.13.39
   3 NADPH + 4 O2 + 2 L-Arginine + 3 H+ ⇌ 4 H2O + 3 NADP + 2 Citrulline + 2 NO  (cytosol)

10. ATP:N-acetyl-L-glutamate 5-phosphotransferase, EC 2.7.2.8
   ATP + H+ + N-Acetyl-L-glutamate ⇌ ADP + n-acetylglutamyl-phosphate  (cytosol)

11. N-Acetyl-L-glutamate-5-semialdehyde:NADP+ 5-oxidoreductase, EC 1.2.1.38
   NADP + Phosphate + 2-Acetamido-5-oxopentanoate ⇌ NADPH + n-acetylglutamyl-phosphate  (cytosol)

12. 4-Guanidinobutanamide amidohydrolase, EC 3.5.1.4
   H2O + 4-Guanidinobutanamide → NH3 + 4-Guanidinobutanoate  (cytosol)

13. trans-4-Hydroxy-L-proline:NAD+ 5-oxidoreductase, EC 1.5.1.2, 1.5.1.12
   NAD + trans-4-Hydroxy-L-proline ⇌ NADH + H+ + 3-Hydroxy-L-1-pyrroline-5-carboxylate  (cytosol)

14. trans-4-Hydroxy-L-proline:NADP+ 5-oxidoreductase, EC 1.5.1.2, 1.5.1.12
   NADP + trans-4-Hydroxy-L-proline ⇌ NADPH + H+ + 3-Hydroxy-L-1-pyrroline-5-carboxylate  (cytosol)

15. rxn05124, EC 1.4.3.-
   H2O + O2 + gamma-L-Glutamylputrescine → NH3 + H2O2 + gamma-glutamyl-gamma-butyraldehyde  (cytosol)